Tetrahydrofolate interconversion in Picea sitchensis

Class: One-carbon metabolism. Proteins placed by automatic annotation (unreviewed entries).

Member: glycine hydroxymethyltransferase (EC 2.1.2.1). Genes: A9NN59, A9NUX0, B8LLP6, B8LLV3, D5A8K3
  (6R)-5,10-methylene-5,6,7,8-tetrahydrofolate + glycine + H2O = (6S)-5,6,7,8-tetrahydrofolate + L-serine [RHEA:15481]
Member: methylenetetrahydrofolate reductase (NADH) (EC 1.5.1.54); methylenetetrahydrofolate reductase [NAD(P)H] (EC 1.5.1.20). Genes: B8LKP0
  (6S)-5-methyl-5,6,7,8-tetrahydrofolate + NAD(+) = (6R)-5,10-methylene-5,6,7,8-tetrahydrofolate + NADH + H(+) [RHEA:19821]
Other members. Genes: A9NWA2, C0PPV8
